Protein homeostasis > ubiquitin-proteasome system > ubiquitin-fold protein deconjugation > ubiquitin deconjugation > UCH deubiquitinase activities > deubiquitinase (UCH1/2)
Phyllostachys edulis, MapMan bin assignment (PLAZA 5.0)

Identifier: 19.2.3.1.3.1
Parent bin: Protein homeostasis > ubiquitin-proteasome system > ubiquitin-fold protein deconjugation > ubiquitin deconjugation > UCH deubiquitinase activities

Genes assigned to this bin (4):
PH02Gene04811, PH02Gene10912, PH02Gene16283, PH02Gene34566
